Polypeptide chain elongation in Aliidiomarina soli

Class: Protein biosynthesis. Proteins placed by automatic annotation (unreviewed entries).

Other members. Genes: efp (CWE14_10860, A0A432WG06)
